Organism: Delphinapterus leucas. Proteins placed by automatic annotation (unreviewed entries).

Sub-pathway: thiamine diphosphate from thiamine
Step 1 of 1. Genes: TPK1 (A0A2Y9NTE7)
  thiamine + UTP = thiamine diphosphate + UMP + H(+) [RHEA:79423]

Not placed at a step:
Other members. Genes: TPK1 (A0A2Y9NKE2)

Pathway: thiamine diphosphate biosynthesis (cofactor biosynthesis) in Delphinapterus leucas.
